A KEGG organism pathway
Organism: Leguminivora glycinivorella (soybean pod borer) (Eukaryotes > Animals > Insects > Lepidoptera)
Genes are placed on KEGG's reference pathway by orthology. The organism may not use every step.

Interactions and regulation (reference wiring, genes placed by orthology)
* Gbeta13F group (Gbeta13F, Gbeta5, Ggamma1, Ggamma30A, 125224838 [GNAQ], 125242749 [GNAQ]) activates Plc21C/norpA.
* Urodilatin activates Gcy/125234896 [NPR1].
* Gcy/125234896 [NPR1] activates 3',5'-Cyclic GMP.
* 3',5'-Cyclic GMP activates for.
* AkhR activates Gbeta13F group and Gbeta5 group (Gbeta13F, Gbeta5, Ggamma1, Ggamma30A).
* Gbeta5 group activates Adcy2 group (Adcy2, Ac13E, 125228195 [ADCY1], 125240517 [ADCY5], 125241211 [ADCY8]).
* Adcy2 group activates 3',5'-Cyclic AMP.
* 3',5'-Cyclic AMP activates Pka-C1 group (Pka-C1, 125227644 [PKA], 125228902 [PKA], 125228903 [PKA], 125228904 [PKA]).
* Galphao group (Galphao, Gbeta13F, Gbeta5, Ggamma1, Ggamma30A) inhibits Adcy2 group.
* NGR-A5 group (NGR-A5, 125238076 [HCRTR2], 125242077 [HCRTR2], 125242105 [HCRTR2]) activates Gbeta13F group and Gbeta5 group.
* Dopamine activates Dop2R/125235622 [DRD2].
* Dop2R/125235622 [DRD2] activates Galphao group.
* Galphao group activates NOS1/125227846 [NOS1].
* BmILP group (BmILP, 125226711 [INS], 125228952 [INS], 125231850 [INS], 125231851 [INS]) activates InR.
* InR activates chico.
* chico activates Pi3K92E/Pi3K21B.
* Lgr1 activates Gbeta5 group and Gbeta13F group.
* hop activates Stat92E.
* NGR-A9 activates Gbeta13F group and cta group (cta, Gbeta13F, Gbeta5, Ggamma1, Ggamma30A).
* cta group activates Rho1.
* Mad activates Med.
* Src64B activates Pi3K92E/Pi3K21B.

Genes
* 125224838: G protein alpha q subunit-like [K04634]
* 125242749: guanine nucleotide-binding protein G(q) subunit alpha [K04634]
* Gbeta13F (125237372): guanine nucleotide-binding protein G(I)/G(S)/G(T) subunit beta-1 [K04536]
* Gbeta5 (125234551): guanine nucleotide-binding protein subunit beta-5 isoform X1 [K04539]
* Ggamma1 (125229551): guanine nucleotide-binding protein subunit gamma-1-like [K04543]
* Ggamma30A (125233083): guanine nucleotide-binding protein subunit gamma-e [K04547]
* Plc21C (125225016): uncharacterized protein LOC125225016 [K05858; EC 3.1.4.11]
* norpA (125235234): 1-phosphatidylinositol 4,5-bisphosphate phosphodiesterase isoform X1 [K05858; EC 3.1.4.11]
* 125228195: LOW QUALITY PROTEIN: Ca(2+)/calmodulin-responsive adenylate cyclase-like [K08041; EC 4.6.1.1]
* Adcy2 (125232035): LOW QUALITY PROTEIN: adenylate cyclase type 2 [K08042; EC 4.6.1.1]
* 125240517: adenylate cyclase type 6-like [K08045; EC 4.6.1.1]
* 125241211: adenylyl cyclase 78C-like [K08048; EC 4.6.1.1]
* Ac13E (125228627): LOW QUALITY PROTEIN: adenylate cyclase type 9 [K08049; EC 4.6.1.1]
* 125227644: cAMP-dependent protein kinase catalytic subunit 1-like [K04345; EC 2.7.11.11]
* 125228902: cAMP-dependent protein kinase catalytic subunit gamma-like [K04345; EC 2.7.11.11]
* 125228903: cAMP-dependent protein kinase catalytic subunit alpha-like [K04345; EC 2.7.11.11]
* 125228904: cAMP-dependent protein kinase catalytic subunit alpha-like [K04345; EC 2.7.11.11]
* Pka-C1 (125229566): cAMP-dependent protein kinase catalytic subunit 1 [K04345; EC 2.7.11.11]
* Galphao (125234441): guanine nucleotide-binding protein G(o) subunit alpha isoform X1 [K04534]
* AkhR (125234565): adipokinetic hormone/corazonin-related peptide receptor variant I-like [K04280]
* 125238076: orexin receptor type 2-like [K04239]
* NGR-A5 (125242075): orexin/Hypocretin receptor type 1-like [K04239]
* 125242077: orexin receptor type 2-like [K04239]
* 125242105: orexin/Hypocretin receptor type 1-like [K04239]
* Lgr1 (125230347): lutropin-choriogonadotropic hormone receptor isoform X1 [K04249]
* hop (125234444): tyrosine-protein kinase hopscotch [K04447; EC 2.7.10.2]
* Stat92E (125239563): LOW QUALITY PROTEIN: signal transducer and activator of transcription 5B [K11224]
* kar (125229766): monocarboxylate transporter 10 [K08187]
* Src64B (125231661): tyrosine-protein kinase Src64B isoform X1 [K05704; EC 2.7.10.2]
* Gcy (125226211): atrial natriuretic peptide receptor 1-like isoform X1 [K12323; EC 4.6.1.2]
* 125234896: receptor-type guanylate cyclase gcy-28 [K12323; EC 4.6.1.2]
* for (125231496): cGMP-dependent protein kinase, isozyme 2 forms cD4/T1/T3A/T3B isoform X1 [K07376; EC 2.7.11.12]
* Dop2R (125235291): dopamine D2-like receptor [K04145]
* 125235622: dopamine D2-like receptor [K04145]
* NOS1 (125227844): nitric oxide synthase-like [K13240; EC 1.14.13.39]
* 125227846: LOW QUALITY PROTEIN: nitric oxide synthase-like protein [K13240; EC 1.14.13.39]
* chico (125231003): insulin receptor substrate 1-B isoform X1 [K16172]
* Pi3K92E (125227741): phosphatidylinositol 4,5-bisphosphate 3-kinase catalytic subunit delta isoform isoform X1 [K00922; EC 2.7.1.153]
* Pi3K21B (125226511): phosphatidylinositol 3-kinase regulatory subunit gamma [K02649]
* 125226711: insulin-related peptide 2-like [K04526]
* 125228952: bombyxin A-3 homolog isoform X1 [K04526]
* 125231850: bombyxin C-1-like [K04526]
* 125231851: bombyxin-related peptide B-like [K04526]
* BmILP (125240640): bombyxin A-1 homolog [K04526]
* InR (125225703): insulin-like receptor [K04527; EC 2.7.10.1]
* cta (125227935): guanine nucleotide-binding protein subunit alpha homolog [K04346]
* Rho1 (125234376): ras-like GTP-binding protein Rho1 isoform X1 [K04513]
* NGR-A9 (125229107): LOW QUALITY PROTEIN: cholecystokinin receptor-like [K04194]
* sax (125237788): activin receptor type-1 isoform X1 [K04675; EC 2.7.11.30]
* tkv (125230797): bone morphogenetic protein receptor type-1B isoform X1 [K13578; EC 2.7.11.30]
* Mad (125229514): protein mothers against dpp isoform X1 [K04676]
* Med (125226642): mothers against decapentaplegic homolog 4 isoform X1 [K04501]
* AdipoR (125236170): adiponectin receptor protein [K07297]
* Lkb1 (125226064): serine/threonine-protein kinase STK11 [K07298; EC 2.7.11.1]
* NGR-A21 (125233752): gonadotropin-releasing hormone receptor isoform X1 [K28250]
* NGR-A29 (125234161): adipokinetic hormone/corazonin-related peptide receptor variant I-like [K28251]
* NGR-A28 (125234181): adipokinetic hormone/corazonin-related peptide receptor variant I-like [K28251]

This pathway is Hormone signaling - Leguminivora glycinivorella (soybean pod borer).
KEGG pathway lgly04081
Class: Environmental Information Processing > Signaling molecules and interaction
